Solute transport > channels > mechanosensitive ion channel (MSL)
Anthoceros agrestis, MapMan bin assignment (PLAZA 5.0)

Identifier: 24.3.5
Parent bin: Solute transport > channels

Genes assigned to this bin (6):
AagrBONN_evm.TU.Sc2ySwM_117.2522, AagrBONN_evm.TU.Sc2ySwM_228.1266, AagrBONN_evm.TU.Sc2ySwM_344.1481, AagrBONN_evm.TU.Sc2ySwM_344.3752, AagrBONN_evm.TU.Sc2ySwM_368.2343, AagrBONN_evm.TU.Sc2ySwM_369.267
